Chlorella Ohadii GEM (fayazsoleymani/c_ohadii_GEM): type I lipoteichoic acid biosynthesis (S. aureus)
Organism: Chlorella ohadii
5 reactions and 10 genes.

1. phosphatidate cytidylyltransferase;CTP:phosphatidate cytidyltransferase;CDP-diacylglycerol synthase (CDPDIGLYSYN-RXN), EC 2.7.7.41
   CTP + L-PHOSPHATIDATE + H+ -> CDPDIACYLGLYCEROL + diphosphate  (endoplasmicReticulum)
   Genes: KAI7843445.1 or KAI7835882.1 or KAI7838586.1

2. phosphatidylglycerolphosphate synthase;CDP-diacylglycerol glycerol-3-phosphate 3-phosphatidyltransferase;CDP-diacylglycerol--glycerol-3-phosphate 3-phosphatidyltransferase;CDP-diacylglycerolmdashglycerol-3-phosphate 3-phosphatidyltransferase (PHOSPHAGLYPSYN-RXN), EC 2.7.8.5
   CDPDIACYLGLYCEROL + sn-glycerol 3-phosphate -> L-1-PHOSPHATIDYL-GLYCEROL-P + H+ + CMP  (endoplasmicReticulum)
   Genes: KAI7840613.1 or KAI7835424.1

3. diacylglycerol kinase (DIACYLGLYKIN-RXN), EC 2.7.1.107
   DIACYLGLYCEROL + ATP -> H+ + ADP + L-PHOSPHATIDATE  (lysosomeVacuole)
   Genes: KAI7841018.1

4. UDP-glucose pyrophosphorylase;UTPmdashglucose-1-phosphate uridylyltransferase;UTP-glucose-1-phosphate uridylyltransferase;UTP:glucose-1-phosphate uridylyltransferase;UDP-D-glucose pyrophosphorylase;UTP--glucose-1-phosphate uridylyltransferase;UDP-galactose/glucose pyrophosphorylase (GLUC1PURIDYLTRANS-RXN), EC 2.7.7.64, 2.7.7.9
   alpha-D-glucopyranose 1-phosphate + UTP + H+ -> UDP-alpha-D-glucose + diphosphate  (cytoplasm)
   Genes: (KAI7842572.1 and KAI7845109.1) or KAI7840151.1

5. phosphatidylglycerophosphatase;phosphatidylglycerolphosphate phosphatase (PGPPHOSPHA-RXN), EC 3.1.3.27
   H2O + L-1-PHOSPHATIDYL-GLYCEROL-P -> phosphate + L-1-PHOSPHATIDYL-GLYCEROL  (mitochondrion)
   Genes: KAI7842791.1